# Citrate cycle (TCA cycle) - Neobacillus thermocopriae
KEGG pathway ntm00020
Organism: Neobacillus thermocopriae (Prokaryotes > Bacteria > Bacilli > Neobacillus)
Genes are placed on KEGG's reference pathway by orthology. The organism may not use every step.
Class: Metabolism > Carbohydrate metabolism

The citrate cycle (TCA cycle, Krebs cycle) is an important aerobic pathway for the final steps of the oxidation of carbohydrates and fatty acids. The cycle starts with acetyl-CoA, the activated form of acetate, derived from glycolysis and pyruvate oxidation for carbohydrates and from beta oxidation of fatty acids. The two-carbon acetyl group in acetyl-CoA is transferred to the four-carbon compound of oxaloacetate to form the six-carbon compound of citrate. In a series of reactions two carbons in citrate are oxidized to CO2 and the reaction pathway supplies NADH for use in the oxidative phosphorylation and other metabolic processes. The pathway also supplies important precursor metabolites including 2-oxoglutarate. At the end of the cycle the remaining four-carbon part is transformed back to oxaloacetate. According to the genome sequence data, many organisms seem to lack genes for the full cycle, but contain genes for specific segments.

## Citrate cycle (TCA cycle, Krebs cycle) (module M00009, complete in this genome)
1. Acetyl-CoA + Oxaloacetate <=> Citrate. Citrate + CoA <=> Acetyl-CoA + H2O + Oxaloacetate (R00351, EC 2.3.3.1). Catalysed by citrate synthase: BTDUT50_13135.
2. Citrate <=> Isocitrate. Citrate <=> cis-Aconitate + H2O (R01325, EC 4.2.1.3). Catalysed by aconitate hydratase: acnA (BTDUT50_08555). Then: Isocitrate <=> cis-Aconitate + H2O (R01900, EC 4.2.1.3). Catalysed by aconitate hydratase: acnA. Alternatively: Citrate <=> Isocitrate (R01324, EC 4.2.1.3). Catalysed by aconitate hydratase: acnA.
3. Isocitrate => 2-Oxoglutarate. Isocitrate + NADP+ <=> Oxalosuccinate + NADPH + H+ (R01899, EC 1.1.1.42). Catalysed by isocitrate dehydrogenase: BTDUT50_13130. Then: Oxalosuccinate <=> 2-Oxoglutarate + CO2 (R00268, EC 1.1.1.42). Catalysed by isocitrate dehydrogenase: BTDUT50_13130. Alternatively: Isocitrate + NADP+ <=> 2-Oxoglutarate + CO2 + NADPH + H+ (R00267, EC 1.1.1.42). Catalysed by isocitrate dehydrogenase: BTDUT50_13130.
4. 2-Oxoglutarate + Enzyme N6-(lipoyl)lysine => [Dihydrolipoyllysine-residue succinyltransferase] S-succinyldihydrolipoyllysine. Reaction R00621 then R03316 or R01700. No gene is listed for this step.
5. [Dihydrolipoyllysine-residue succinyltransferase] S-succinyldihydrolipoyllysine <=> Succinyl-CoA + Enzyme N6-(dihydrolipoyl)lysine. Reaction R02570. No gene is listed for this step.
6. Enzyme N6-(dihydrolipoyl)lysine <=> Enzyme N6-(lipoyl)lysine. Enzyme N6-(dihydrolipoyl)lysine + NAD+ <=> Enzyme N6-(lipoyl)lysine + NADH + H+ (R07618, EC 1.8.1.4). Catalysed by dihydrolipoyl dehydrogenase: lpdA (BTDUT50_06575), lpdA (BTDUT50_11200).
* Alternative to steps 4-5: 2-Oxoglutarate <=> Succinyl-CoA. 2 Reduced ferredoxin + Succinyl-CoA + CO2 + 2 H+ <=> 2 Oxidized ferredoxin + 2-Oxoglutarate + CoA (R01197, EC 1.2.7.11, 1.2.7.3). Catalysed by 2-oxoglutarate/2-oxoacid ferredoxin oxidoreductase subunit alpha: BTDUT50_08385; 2-oxoglutarate/2-oxoacid ferredoxin oxidoreductase subunit beta: BTDUT50_08390.
7. Succinyl-CoA <=> Succinate. ATP + Succinate + CoA <=> ADP + Orthophosphate + Succinyl-CoA (R00405, EC 6.2.1.5). Catalysed by succinyl-CoA synthetase alpha subunit: BTDUT50_07290; succinyl-CoA synthetase beta subunit: BTDUT50_07285.
8. Succinate <=> Fumarate. Quinone + Succinate <=> Hydroquinone + Fumarate (R02164, EC 1.3.5.1). Catalysed by succinate dehydrogenase flavoprotein subunit: BTDUT50_12785; succinate dehydrogenase iron-sulfur subunit: BTDUT50_12780; succinate dehydrogenase cytochrome b subunit: BTDUT50_12790.
9. Fumarate <=> (S)-Malate. (S)-Malate <=> Fumarate + H2O (R01082, EC 4.2.1.2). Catalysed by fumarate hydratase, class I: BTDUT50_14920.
10. (S)-Malate => Oxaloacetate. (S)-Malate + NAD+ <=> Oxaloacetate + NADH + H+ (R00342, EC 1.1.1.37). Catalysed by malate dehydrogenase: mdh (BTDUT50_13125). Alternatively: (S)-Malate + Quinone <=> Oxaloacetate + Hydroquinone (R00361, EC 1.1.5.4). Catalysed by malate dehydrogenase (quinone): BTDUT50_07745.

## Pyruvate oxidation, pyruvate => acetyl-CoA (module M00307, complete in this genome)
1. Pyruvate + Thiamin diphosphate => 2-(alpha-Hydroxyethyl)thiamine diphosphate. Pyruvate + Thiamin diphosphate <=> 2-(alpha-Hydroxyethyl)thiamine diphosphate + CO2 (R00014, EC 1.2.4.1). Catalysed by pyruvate dehydrogenase E1 component subunit alpha: pdhA (BTDUT50_06560); pyruvate dehydrogenase E1 component subunit beta: BTDUT50_06565.
2. 2-(alpha-Hydroxyethyl)thiamine diphosphate + Enzyme N6-(lipoyl)lysine <=> [Dihydrolipoyllysine-residue acetyltransferase] S-acetyldihydrolipoyllysine + Thiamin diphosphate (R03270, EC 1.2.4.1). Catalysed by pyruvate dehydrogenase E1 component subunit alpha: pdhA; pyruvate dehydrogenase E1 component subunit beta: BTDUT50_06565.
3. [Dihydrolipoyllysine-residue acetyltransferase] S-acetyldihydrolipoyllysine <=> Acetyl-CoA + Enzyme N6-(dihydrolipoyl)lysine. Acetyl-CoA + Enzyme N6-(dihydrolipoyl)lysine <=> CoA + [Dihydrolipoyllysine-residue acetyltransferase] S-acetyldihydrolipoyllysine (R02569, EC 2.3.1.12). Catalysed by pyruvate dehydrogenase E2 component (dihydrolipoyllysine-residue acetyltransferase): BTDUT50_06570.
* Alternative to steps 1-3: Pyruvate => Acetyl-CoA. Pyruvate + CoA + NAD+ <=> Acetyl-CoA + CO2 + NADH + H+ (R00209, EC 1.2.1.104). Catalysed by pyruvate dehydrogenase E1 component subunit alpha: pdhA; pyruvate dehydrogenase E1 component subunit beta: BTDUT50_06565; dihydrolipoyl dehydrogenase: lpdA; pyruvate dehydrogenase E2 component (dihydrolipoyllysine-residue acetyltransferase): BTDUT50_06570. Alternatively: 2 Reduced ferredoxin + Acetyl-CoA + CO2 + 2 H+ <=> 2 Oxidized ferredoxin + Pyruvate + CoA (R01196, EC 1.2.7.1, 1.2.7.11). Catalysed by pyruvate ferredoxin oxidoreductase alpha subunit: BTDUT50_09460, BTDUT50_14615; pyruvate ferredoxin oxidoreductase gamma subunit: BTDUT50_09465, BTDUT50_14620; 2-oxoglutarate/2-oxoacid ferredoxin oxidoreductase subunit alpha: BTDUT50_08385; 2-oxoglutarate/2-oxoacid ferredoxin oxidoreductase subunit beta: BTDUT50_08390.
4. Enzyme N6-(dihydrolipoyl)lysine <=> Enzyme N6-(lipoyl)lysine. Reaction R07618 (lpdA), as in step 6 of module M00009.

## Further reactions
* Oxaloacetate => Phosphoenolpyruvate. ATP + Oxaloacetate <=> ADP + Phosphoenolpyruvate + CO2 (R00341, EC 4.1.1.49). Catalysed by phosphoenolpyruvate carboxykinase (ATP): pckA (BTDUT50_13630).
* Pyruvate => Oxaloacetate. ATP + Pyruvate + HCO3- <=> ADP + Orthophosphate + Oxaloacetate (R00344, EC 6.4.1.1). Catalysed by pyruvate carboxylase: pyc (BTDUT50_06685).

## Compounds on the reference map, across all species
Pyruvate; Acetyl-CoA; 2-Oxoglutarate; Oxaloacetate; Succinate; Thiamin diphosphate; Phosphoenolpyruvate; Succinyl-CoA; Fumarate; (S)-Malate; Citrate; Isocitrate; cis-Aconitate; 2-(alpha-Hydroxyethyl)thiamine diphosphate; Oxalosuccinate; 3-Carboxy-1-hydroxypropyl-ThPP; Enzyme N6-(lipoyl)lysine; Enzyme N6-(dihydrolipoyl)lysine; [Dihydrolipoyllysine-residue succinyltransferase] S-succinyldihydrolipoyllysine; [Dihydrolipoyllysine-residue acetyltransferase] S-acetyldihydrolipoyllysine

## Modules complete in this genome
* Citrate cycle, first carbon oxidation, oxaloacetate => 2-oxoglutarate (M00010)
* Citrate cycle, second carbon oxidation, 2-oxoglutarate => oxaloacetate (M00011)
* Gluconeogenesis, oxaloacetate => fructose-6P (M00003)
* Citrate cycle (TCA cycle, Krebs cycle) (M00009)
* Pyruvate oxidation, pyruvate => acetyl-CoA (M00307)

## Related pathways
* Glycolysis / Gluconeogenesis; Ascorbate and aldarate metabolism; Fatty acid biosynthesis; Fatty acid degradation; Oxidative phosphorylation; Arginine biosynthesis; Alanine, aspartate and glutamate metabolism; Valine, leucine and isoleucine degradation; Tyrosine metabolism; D-Amino acid metabolism; Glyoxylate and dicarboxylate metabolism
